Pyridoxal 5'-phosphate biosynthesis in Colletotrichum trifolii

Class: Cofactor biosynthesis. Proteins placed by automatic annotation (unreviewed entries).

Member: pyridoxal 5'-phosphate synthase (glutamine hydrolyzing) (EC 4.3.3.6). Genes: PDX1-1 (CTRI78_v005165, A0A4R8RFD7)
  aldehydo-D-ribose 5-phosphate + D-glyceraldehyde 3-phosphate + L-glutamine = pyridoxal 5'-phosphate + L-glutamate + phosphate + 3 H2O + H(+) [RHEA:31507]
